Organism: Bos taurus

Receptors in cell-cell communication lists:
NPR3 (Atrial natriuretic peptide receptor 3): listed by ConnectomeDB2025; inferred from the human pair; PMID 17951249
PTPRU: listed by ConnectomeDB2025; inferred from the human pair; PMID 36178190

Ligand: OSTN